Lipid metabolism > glycerolipid biosynthesis > phosphatidylethanolamine > extramitochondrial phosphatidylserine decarboxylation pathway > phosphatidylserine decarboxylase
Avicennia marina, MapMan bin assignment (PLAZA 5.0)

Identifier: 5.2.4.2.1
Parent bin: Lipid metabolism > glycerolipid biosynthesis > phosphatidylethanolamine > extramitochondrial phosphatidylserine decarboxylation pathway

Genes assigned to this bin (1):
- MSTRG.16561
